Organism: Oropetium thomaeum
Source: MapMan bin assignment (PLAZA 5.0)

Genes assigned to this bin (2):
- Ot_Un89_g13613
- Ot_Chr1_g18487

MapMan bin: Solute transport > carrier-mediated transport > ZIP family > metal cation transporter (ZTP)
Identifier: 24.2.11.4
Parent bin: Solute transport > carrier-mediated transport > ZIP family
